PpGpp biosynthesis in Mycolicibacterium helvum

Class: Purine metabolism. Proteins placed by automatic annotation (unreviewed entries).

Sub-pathway: ppGpp from GTP
Step 1 of 2: GTP diphosphokinase (EC 2.7.6.5). Genes: relA (MHEL_46840, A0A7I7TD19)
  GTP + ATP = guanosine 3'-diphosphate 5'-triphosphate + AMP [RHEA:22088]
